Exchange and demand reactions in unclassified Clostridiales 4 (metagenomic species pangenome msp_0491)
Subsystem of Gut microbiome atlas model msp_0491, a genome-scale metabolic model of unclassified Clostridiales 4 (metagenomic species pangenome msp_0491). It holds 138 reactions.

Boundary reactions, boundary, both ways: Cl-; Cu2+; Mg; Ca2+; H2O; H2; Fe2+; fe3; L-Alanine; L-Arginine; L-Asparagine; L-Aspartate; L-Cysteine; L-Glutamate; L-Glutamine; L-Histidine; L-Isoleucine; L-Leucine; L-Lysine; L-Methionine; L-Phenylalanine; L-Threonine; L-Tryptophan; L-Tyrosine; L-Valine; Glycine; L-Proline; Mn2+; Co2+; Folate; H+; Zn2+; L-Serine.
Boundary reactions, boundary, enters the system: Sulfate; Phosphate; D-Glucose; Adenosine; AMP; Deoxyadenosine; Deoxycytidine; D-Ribose; Heme; HYXN; Inosine; LACT; L-Arabinose; Maltose; Niacin; Pyridoxal; Riboflavin; Sucrose; Thymidine; Thyminose; Uracil; Uridine; D-Arabinose; PAN; D-Fructose; D-Mannose; L-Rhamnose; beta D-Galactose; Starch; Melibiose.
Boundary reactions, boundary, closed by default: NH3; Nitrite; O2; Amylotriose; Cytidine; Cytosine; D-Alanine; Deoxyguanosine; Deoxyinosine; Deoxyuridine; GLUM; Glycerol; GSH; Guanine; Homocysteine; L-Inositol; Ornithine; PPi; XAN; 5'-Deoxyadenosine; Calomide; Cbl; Citrate; Cys-Gly; Glycolaldehyde; Maltohexaose; Methanol; N-Acetyl-D-glucosamine; PM; Putrescine; Salicin; Sorbitol; Spermidine; Thiamin; TRHL; Ursin; Adenine; Nicotinamide; 4-Hydroxybenzoate; D-Glutamate; Nitrate; N-Acetyl-D-mannosamine; Siroheme; Menaquinone 7; 2-Demethylmenaquinone 8; Menaquinone 8; Ubiquinone-8; ABEE; Neu5Ac; Nicotinamide ribonucleotide; 1,2-Diacyl-sn-glycerol dioctadecanoyl; L-Fucose; Arabinan; Amylose; Melitose; H2O2; NO; Sulfite.
Boundary reactions, boundary, leaves the system: Biomass; Butyrate; D-Lactate; Ethanol; Formate; L-Lactate; Propionate; CO2; Acetate; Succinate; H2S; Acetaldehyde; Choline; Acetoacetate; Formaldehyde; Fumarate; Isovaleric acid.